One subsystem of Photobacterium_phosphoreum_S22_bc18_testmultiplegenomes (TheMEMOLab/SalmonMicrobialGenomeAtlas_SMGA), a genome-scale metabolic model of Photobacterium phosphoreum: 11 reactions and 10 genes.
The model file names no subsystems; reactions are grouped by the subsystem or pathway that their identifiers have in BiGG, VMH, KEGG or MetaCyc, so a group may be only a fragment of its pathway.

1. S malate NAD plus oxidoreductase, EC 1.1.1.299, 1.1.1.37
   NAD+ + L-Malate <-> H+ + NADH + Oxaloacetate  (cytosol)
   Genes: Photobacterium_phosphoreum_S22_bc18__testmultiplegenomes.RAST.CDS.2912

2. acetyl CoA oxaloacetate C acetyltransferase thioester hydrolysing, EC 2.3.3.1, 2.3.3.16, 2.3.3.3
   H2O + Acetyl-CoA + Oxaloacetate -> H+ + CoA + Citrate  (cytosol)
   Genes: Photobacterium_phosphoreum_S22_bc18__testmultiplegenomes.RAST.CDS.439

3. citrate hydro lyase cis aconitate forming, EC 4.2.1.3, 4.2.1.4
   Citrate <-> H2O + Cis-Aconitate  (cytosol)
   Genes: Photobacterium_phosphoreum_S22_bc18__testmultiplegenomes.RAST.CDS.2199

4. isocitrate hydro lyase cis aconitate forming, EC 4.2.1.3
   Isocitrate <-> H2O + Cis-Aconitate  (cytosol)
   Genes: Photobacterium_phosphoreum_S22_bc18__testmultiplegenomes.RAST.CDS.2199

5. Succinate CoA ligase ADP forming, EC 6.2.1.5
   ATP + CoA + Succinate <-> ADP + Phosphate + Succinyl-CoA  (cytosol)
   Genes: Photobacterium_phosphoreum_S22_bc18__testmultiplegenomes.RAST.CDS.447 and Photobacterium_phosphoreum_S22_bc18__testmultiplegenomes.RAST.CDS.448

6. succinyl CoA enzyme N6 dihydrolipoyllysine S succinyltransferase, EC 2.3.1.61
   Succinyl-CoA + Dihydrolipoamide <-> CoA + S-Succinyldihydrolipoamide  (cytosol)
   Genes: Photobacterium_phosphoreum_S22_bc18__testmultiplegenomes.RAST.CDS.446

7. R03316, EC 1.2.4.2
   3-Carboxy-1-hydroxypropyl-ThPP + Lipoamide <-> Thiamine diphosphate + S-Succinyldihydrolipoamide  (cytosol)
   Genes: Photobacterium_phosphoreum_S22_bc18__testmultiplegenomes.RAST.CDS.445

8. R00621, EC 1.2.4.2
   H+ + Thiamine diphosphate + 2-Oxoglutarate -> CO2 + 3-Carboxy-1-hydroxypropyl-ThPP  (cytosol)
   Genes: Photobacterium_phosphoreum_S22_bc18__testmultiplegenomes.RAST.CDS.445

9. S malate hydro lyase fumarate forming, EC 4.2.1.2
   L-Malate <-> H2O + Fumarate  (cytosol)
   Genes: Photobacterium_phosphoreum_S22_bc18__testmultiplegenomes.RAST.CDS.3971 or Photobacterium_phosphoreum_S22_bc18__testmultiplegenomes.RAST.CDS.628

10. Isocitrate NADP plus oxidoreductase, EC 1.1.1.42
   NADP+ + Isocitrate <-> H+ + NADPH + Oxalatosuccinate(3-)  (cytosol)
   Genes: Photobacterium_phosphoreum_S22_bc18__testmultiplegenomes.RAST.CDS.1655

11. oxalosuccinate carboxy lyase 2 oxoglutarate forming, EC 1.1.1.42, 4.1.1.-
   H+ + Oxalatosuccinate(3-) -> CO2 + 2-Oxoglutarate  (cytosol)
   Genes: Photobacterium_phosphoreum_S22_bc18__testmultiplegenomes.RAST.CDS.1655

Subsystem: Citrate cycle (TCA cycle)